Coenzyme A biosynthesis in Paenibacillus albus

Class: Cofactor biosynthesis. Proteins placed by automatic annotation (unreviewed entries).

Sub-pathway: CoA from (R)-pantothenate
Step 1 of 5: pantothenate kinase (EC 2.7.1.33). Genes: coaX (EJC50_04035, A0A3Q8X3J4)
  (R)-pantothenate + ATP = (R)-4'-phosphopantothenate + ADP + H(+) [RHEA:16373]
Step 3 of 5: phosphopantothenoylcysteine decarboxylase (EC 4.1.1.36); phosphopantothenate--cysteine ligase (CTP) (EC 6.3.2.5). Genes: coaBC (EJC50_22135, A0A3Q8X794)
  N-[(R)-4-phosphopantothenoyl]-L-cysteine + H(+) = (R)-4'-phosphopantetheine + CO2 [RHEA:16793]
  (R)-4'-phosphopantothenate + L-cysteine + CTP = N-[(R)-4-phosphopantothenoyl]-L-cysteine + CMP + diphosphate + H(+) [RHEA:19397]
Step 4 of 5: pantetheine-phosphate adenylyltransferase (EC 2.7.7.3). Genes: coaD (EJC50_14930, A0A3Q8X578)
  (R)-4'-phosphopantetheine + ATP + H(+) = 3'-dephospho-CoA + diphosphate [RHEA:19801]
Step 5 of 5: dephospho-CoA kinase (EC 2.7.1.24). Genes: coaE (EJC50_24120, A0A3Q8X7S4)
  3'-dephospho-CoA + ATP = ADP + CoA + H(+) [RHEA:18245]
